Phosphatidylethanolamine biosynthesis in Candidatus Thiodictyon syntrophicum

Class: Phospholipid metabolism. Proteins placed by automatic annotation (unreviewed entries).

Sub-pathway: phosphatidylethanolamine from CDP-diacylglycerol
Step 2 of 2: phosphatidylserine decarboxylase (EC 4.1.1.65). Genes: psd (THSYN_28215, A0A2K8UFY4)
  a 1,2-diacyl-sn-glycero-3-phospho-L-serine + H(+) = a 1,2-diacyl-sn-glycero-3-phosphoethanolamine + CO2 [RHEA:20828]
